# Photosynthesis > calvin cycle > transketolase

Organism: Cucumis sativus
Source: MapMan bin assignment (MapMan store resource 536)

Genes assigned to this bin (2):
- csav3_6g006270
- csav3_3g009790

Identifier: 1.2.7
Parent bin: Photosynthesis > calvin cycle
